Lipoic acid metabolism - Weissella sagaensis
KEGG pathway wsa00785
Organism: Weissella sagaensis (Prokaryotes > Bacteria > Bacilli > Weissella)
Projected from a reference pathway through KEGG orthologs, so not all of it need apply to this organism.
Only part of this genome's gene assignments is listed here.
Class: Metabolism > Metabolism of cofactors and vitamins

Reactions
  Enzyme N6-(dihydrolipoyl)lysine <=> Enzyme N6-(lipoyl)lysine. Enzyme N6-(dihydrolipoyl)lysine + NAD+ <=> Enzyme N6-(lipoyl)lysine + NADH + H+ (R07618, EC 1.8.1.4). Catalysed by dihydrolipoyl dehydrogenase: lpdA (AB9G37_02105).
  Dihydrolipoylprotein <=> Lipoylprotein. Dihydrolipoylprotein + NAD+ <=> Lipoylprotein + NADH + H+ (R03815, EC 1.8.1.4). Catalysed by dihydrolipoyl dehydrogenase: lpdA.
